Aromatic Acid Breakdown in Pseudomonas guineae LMG 24016
Subsystem of EMBL GEMs Pseudomonas guineae LMG 24016, a genome-scale metabolic model of Pseudomonas guineae LMG 24016. It holds 3 reactions and 3 genes.
The model file names no subsystems; reactions are grouped by the subsystem or pathway that their identifiers have in BiGG, VMH, KEGG or MetaCyc, so a group may be only a fragment of its pathway.

1. HPA permease
   H+ [periplasm] + 3 Hydroxyphenylacetic acid [periplasm] → H+ [cytosol] + 3 Hydroxyphenylacetic acid [cytosol]
   Genes: WP_090244733.1

2. HPA monooxygenase, EC 1.14.14.9
   H+ + Nicotinamide adenine dinucleotide - reduced + O2 + 3 Hydroxyphenylacetic acid → H2O + Nicotinamide adenine dinucleotide + 3-4-Dihydroxyphenylacetate  (cytosol)

3. Phenylacetic acid transport via outer membrane porin
   Phenylacetic acid [extracellular space] ⇌ Phenylacetic acid [periplasm]
   Genes: WP_090240023.1 or WP_090240647.1

Genes: WP_090244733.1, WP_090240023.1, WP_090240647.1